Riboflavin biosynthesis in Mycolicibacterium vanbaalenii PYR-1

Class: Cofactor biosynthesis. Proteins placed by automatic annotation (unreviewed entries).

Sub-pathway: 2-hydroxy-3-oxobutyl phosphate from D-ribulose 5-phosphate
Step 1 of 1: 3,4-dihydroxy-2-butanone-4-phosphate synthase (EC 4.1.99.12). Genes: Mvan_4000 (A1TC77)
  D-ribulose 5-phosphate = (2S)-2-hydroxy-3-oxobutyl phosphate + formate + H(+) [RHEA:18457]

Sub-pathway: 5-amino-6-(D-ribitylamino)uracil from GTP
Step 2 of 4: diaminohydroxyphosphoribosylaminopyrimidine deaminase (EC 3.5.4.26); 5-amino-6-(5-phosphoribosylamino)uracil reductase (EC 1.1.1.193). Genes: Mvan_2690 (A1T8J7)
  2,5-diamino-6-hydroxy-4-(5-phosphoribosylamino)-pyrimidine + H2O + H(+) = 5-amino-6-(5-phospho-D-ribosylamino)uracil + NH4(+) [RHEA:21868]
  5-amino-6-(5-phospho-D-ribitylamino)uracil + NADP(+) = 5-amino-6-(5-phospho-D-ribosylamino)uracil + NADPH + H(+) [RHEA:17845]

Not placed at a step:
Other members. Genes: Mvan_2974 (A1T9C9)
